Organism: Actinomyces slackii. Proteins placed by automatic annotation (unreviewed entries).

Sub-pathway: UMP from uracil
Step 1 of 1: uracil phosphoribosyltransferase (EC 2.4.2.9). Genes: upp (NCTC11923_00625, A0A3S4WJ24)
  UMP + diphosphate = 5-phospho-alpha-D-ribose 1-diphosphate + uracil [RHEA:13017]

Pathway: UMP biosynthesis via salvage pathway (pyrimidine metabolism) in Actinomyces slackii.
